Organism: Methylomonas lenta. Proteins placed by automatic annotation (unreviewed entries).

Member: dTDP-4-dehydrorhamnose reductase (EC 1.1.1.133). Genes: A1359_20670 (A0A177NRY0)
  dTDP-beta-L-rhamnose + NADP(+) = dTDP-4-dehydro-beta-L-rhamnose + NADPH + H(+) [RHEA:21796]

Pathway: LPS O-antigen biosynthesis (bacterial outer membrane biogenesis) in Methylomonas lenta.
